Path2Models BMID000000141976: Carbon fixation in photosynthetic organisms
Organism: Streptomyces flavogriseus (strain ATCC 33331 / DSM 40990 / IAF-45CD)
22 reactions and 43 genes.
The model assigns no subsystems; reactions are grouped by the KEGG pathway of their KEGG reaction, so a group may be only a fragment of its pathway. Arrows are two-way because the pipeline did not curate directions.

1. D-fructose-1,6-bisphosphate D-glyceraldehyde-3-phosphate-lyase (glycerone-phosphate-forming) (MNXR2184_i), EC 4.1.2.13
   D-fructofuranose 1,6-bisphosphate(4-) <-> D-glyceraldehyde 3-phosphate + glycerone phosphate  (intracellular)
   Genes: Sfla_3350 or Sfla_4014 or MetaCyc_GI5Y_3394_MONOMER

2. D-glyceraldehyde-3-phosphate:NAD+ oxidoreductase (phosphorylating) (MNXR2549_i), EC 1.2.1.12, 1.2.1.13, 1.2.1.59
   H(+) + NADH(2-) + 3-phosphonato-D-glyceroyl phosphate(4-) <-> D-glyceraldehyde 3-phosphate + NAD(+) + phosphate  (intracellular)
   Genes: Sfla_4879 or Sfla_5856 or MetaCyc_GI5Y_4953_MONOMER

3. D-glyceraldehyde-3-phosphate aldose-ketose-isomerase (MNXR5115_i), EC 5.3.1.1
   glycerone phosphate <-> D-glyceraldehyde 3-phosphate  (intracellular)
   Genes: Sfla_3627 or Sfla_4881 or MetaCyc_GI5Y_3676_MONOMER or MetaCyc_GI5Y_4955_MONOMER

4. Sedoheptulose-7-phosphate:D-glyceraldehyde-3-phosphate glycolaldehyde transferase (MNXR56324_i), EC 2.2.1.1
   sedoheptulose 7-phosphate(2-) + D-glyceraldehyde 3-phosphate <-> D-xylulose 5-phosphate(2-) + D-ribose 5-phosphate  (intracellular)
   Genes: Sfla_0116 or Sfla_0117 or Sfla_0606 or Sfla_0607 or Sfla_4891 or Sfla_5702 or MetaCyc_GI5Y_4965_MONOMER or MetaCyc_GI5Y_5790_MONOMER

5. D-ribose-5-phosphate aldose-ketose-isomerase (MNXR55894_i), EC 5.3.1.20, 5.3.1.6
   D-ribulose 5-phosphate(2-) <-> D-ribose 5-phosphate  (intracellular)
   Genes: Sfla_3628 or Sfla_4252 or MetaCyc_GI5Y_3677_MONOMER or MetaCyc_GI5Y_4316_MONOMER

6. D-Ribulose-5-phosphate 3-epimerase (MNXR4653_i), EC 5.1.3.1
   D-xylulose 5-phosphate(2-) <-> D-ribulose 5-phosphate(2-)  (intracellular)
   Genes: Sfla_5397 or MetaCyc_GI5Y_5482_MONOMER

7. D-Fructose 6-phosphate:D-glyceraldehyde-3-phosphate glycolaldehyde transferase (MNXR35646_i), EC 2.2.1.1
   D-xylulose 5-phosphate(2-) + D-erythrose 4-phosphate(2-) <-> D-glyceraldehyde 3-phosphate + beta-D-fructofuranose 6-phosphate(2-)  (intracellular)
   Genes: Sfla_0116 or Sfla_0117 or Sfla_0606 or Sfla_0607 or Sfla_4891 or Sfla_5702 or MetaCyc_GI5Y_4965_MONOMER or MetaCyc_GI5Y_5790_MONOMER

8. D-glyceraldehyde-3-phosphate:NADP+ oxidoreductase (phosphorylating) (MNXR2550_i), EC 1.2.1.13, 1.2.1.59
   H(+) + 3-phosphonato-D-glyceroyl phosphate(4-) + NADPH <-> NADP(+) + D-glyceraldehyde 3-phosphate + phosphate  (intracellular)
   Genes: Sfla_4879 or Sfla_5856

9. D-Xylulose 5-phosphate D-glyceraldehyde-3-phosphate-lyase (adding phosphate; acetyl-phosphate-forming) (MNXR5894_i), EC 4.1.2.22, 4.1.2.9
   H2O + acetyl phosphate(2-) + D-glyceraldehyde 3-phosphate <-> D-xylulose 5-phosphate(2-) + phosphate  (intracellular)
   Genes: MetaCyc_GI5Y_6084_MONOMER

10. (S)-malate:NADP+ oxidoreductase (MNXR3468_i), EC 1.1.1.299, 1.1.1.82
   H(+) + oxaloacetate + NADPH <-> NADP(+) + (S)-malate  (intracellular)
   Genes: Sfla_2410 or MetaCyc_GI5Y_2427_MONOMER

11. (S)-malate:NAD+ oxidoreductase (MNXR3464_i), EC 1.1.1.299, 1.1.1.37, 1.1.1.38
   H(+) + NADH(2-) + oxaloacetate <-> NAD(+) + (S)-malate  (intracellular)
   Genes: Sfla_2410

12. (S)-malate:NAD+ oxidoreductase (decarboxylating) (MNXR3470_i), EC 1.1.1.38, 1.1.1.39, 1.1.1.40, 4.1.1.3
   NAD(+) + (S)-malate <-> NADH(2-) + CO(2) + pyruvate  (intracellular)
   Genes: Sfla_2021 or Sfla_3943 or MetaCyc_GI5Y_2427_MONOMER

13. phosphate:oxaloacetate carboxy-lyase (adding phosphate;phosphoenolpyruvate-forming) (MNXR4381_i), EC 4.1.1.31
   H(+) + oxaloacetate + phosphate <-> CO(2) + H2O + phosphoenolpyruvate  (intracellular)
   Genes: Sfla_3770 or Sfla_2284

14. ATP:oxaloacetate carboxy-lyase (transphosphorylating;phosphoenolpyruvate-forming) (MNXR4383_i), EC 4.1.1.49
   CO(2) + ADP + phosphoenolpyruvate <-> ATP + oxaloacetate  (intracellular)
   Genes: Sfla_2284 or Sfla_3770 or MetaCyc_GI5Y_3821_MONOMER

15. L-Aspartate:2-oxoglutarate aminotransferase (MNXR32641_i), EC 2.6.1.1
   oxaloacetate + L-glutamate <-> 2-oxoglutarate + L-aspartate(1-)  (intracellular)
   Genes: Sfla_2282 or Sfla_4847

16. L-Alanine:2-oxoglutarate aminotransferase (MNXR32635_i), EC 2.6.1.2
   pyruvate + L-glutamate <-> 2-oxoglutarate + L-alanine zwitterion  (intracellular)
   Genes: Sfla_2282 or Sfla_4847 or Sfla_5047

17. (S)-Malate:NADP+ oxidoreductase(oxaloacetate-decarboxylating) (MNXR3471_i), EC 1.1.1.38, 1.1.1.39, 1.1.1.40, 4.1.1.3
   CO(2) + pyruvate + NADPH <-> NADP(+) + (S)-malate  (intracellular)
   Genes: MetaCyc_GI5Y_2427_MONOMER

18. ATP:pyruvate,phosphate phosphotransferase (MNXR4389_i), EC 2.7.9.1
   pyruvate + ATP + phosphate <-> H(+) + diphosphate(3-) + AMP + phosphoenolpyruvate  (intracellular)
   Genes: Sfla_4363 or MetaCyc_GI5Y_4431_MONOMER

19. D-Fructose-1,6-bisphosphate 1-phosphohydrolase (MNXR39683_i), EC 3.1.3.11
   H2O + D-fructofuranose 1,6-bisphosphate(4-) <-> beta-D-fructofuranose 6-phosphate(2-) + phosphate  (intracellular)
   Genes: Sfla_2221 or Sfla_1905 or Sfla_5626 or MetaCyc_GI5Y_2238_MONOMER

20. D-fructose-6-phosphate D-erythrose-4-phosphate-lyase (adding phosphate; acetyl-phosphate-forming) (MNXR37112_i), EC 4.1.2.22, 4.1.2.9
   H2O + D-erythrose 4-phosphate(2-) + acetyl phosphate(2-) <-> beta-D-fructofuranose 6-phosphate(2-) + phosphate  (intracellular)
   Genes: MetaCyc_GI5Y_6084_MONOMER

21. Sedoheptulose 1,7-bisphosphate D-glyceraldehyde-3-phosphate-lyase (MNXR2186_i), EC 4.1.2.-, 4.1.2.13
   D-erythrose 4-phosphate(2-) + glycerone phosphate <-> sedoheptulose 1,7-bisphosphate(4-)  (intracellular)
   Genes: Sfla_3350 or Sfla_4014

22. ATP:3-phospho-D-glycerate 1-phosphotransferase (MNXR4189_i), EC 2.7.2.3
   3-phosphonato-D-glyceroyl phosphate(4-) + ADP <-> 3-phospho-D-glycerate + ATP  (intracellular)
   Genes: Sfla_4880 or MetaCyc_GI5Y_4954_MONOMER

Genes: Sfla_3350, Sfla_4014, MetaCyc_GI5Y_3394_MONOMER, Sfla_4879, Sfla_5856, MetaCyc_GI5Y_4953_MONOMER, Sfla_3627, Sfla_4881, MetaCyc_GI5Y_3676_MONOMER, MetaCyc_GI5Y_4955_MONOMER, Sfla_2221, Sfla_1905, Sfla_5626, MetaCyc_GI5Y_2238_MONOMER, Sfla_4880, MetaCyc_GI5Y_4954_MONOMER, Sfla_2410, Sfla_0116, Sfla_0117, Sfla_0606, Sfla_0607, Sfla_4891, Sfla_5702, MetaCyc_GI5Y_4965_MONOMER, MetaCyc_GI5Y_5790_MONOMER, Sfla_3628, Sfla_4252, MetaCyc_GI5Y_3677_MONOMER, MetaCyc_GI5Y_4316_MONOMER, Sfla_5397, MetaCyc_GI5Y_5482_MONOMER, Sfla_2282, Sfla_4847, Sfla_5047, Sfla_3770, Sfla_2284, Sfla_4363, MetaCyc_GI5Y_4431_MONOMER, Sfla_2021, Sfla_3943, MetaCyc_GI5Y_2427_MONOMER, MetaCyc_GI5Y_3821_MONOMER, MetaCyc_GI5Y_6084_MONOMER